Ligand: pthlh
Organism: Xenopus tropicalis

Receptors in cell-cell communication lists:
- pth1r: listed by ConnectomeDB2025; inferred from the human pair; PMID 8702701, 9108031
- pth2r: listed by ConnectomeDB2025; inferred from the human pair; PMID 8702701